Secondary metabolism > phenolics > flavonoid biosynthesis > flavanones > chalcone isomerase
Trochodendron aralioides, MapMan bin assignment (PLAZA 5.0)

Identifier: 9.2.2.3.1
Parent bin: Secondary metabolism > phenolics > flavonoid biosynthesis > flavanones

Genes assigned to this bin (2):
- TAR623G0942
- TAR623G0123
